1-deoxy-D-xylulose 5-phosphate biosynthesis in Mucilaginibacter achroorhodeus

Class: Metabolic intermediate biosynthesis. Proteins placed by automatic annotation (unreviewed entries).

Sub-pathway: 1-deoxy-D-xylulose 5-phosphate from D-glyceraldehyde 3-phosphate and pyruvate
Step 1 of 1: 1-deoxy-D-xylulose-5-phosphate synthase (EC 2.2.1.7). Genes: dxs (FPZ42_19025, A0A563TZS0)
  D-glyceraldehyde 3-phosphate + pyruvate + H(+) = 1-deoxy-D-xylulose 5-phosphate + CO2 [RHEA:12605]
